Pathway: trastuzumab pharmacodynamics pathway
Species: Chinchilla lanigera
Database: Rat Genome Database Pathway Ontology annotations
Description: The pathway of trastuzumab-target interaction and of the biochemical or physiological responses to drug. The drug interferes with the epidermal growth factor receptor 2, overexpressed in certain cancer types. Genetic variations can cause differences in the response of the organism to the drug.
Identifier: PW:0002353
Parent terms: is a trastuzumab drug pathway
Evidence codes: ISO sequence orthology

Genes annotated directly (1):
- Egfr (epidermal growth factor receptor): ISO from SMPDB
